Taurine and hypotaurine metabolism - Shewanella rhizosphaerae
KEGG pathway srhs00430
Organism: Shewanella rhizosphaerae (Prokaryotes > Bacteria > other Gammaproteobacteria > Shewanella)
Genes are placed on KEGG's reference pathway by orthology. The organism may not use every step.
Class: Metabolism > Metabolism of other amino acids

[Phosphate acetyltransferase-acetate kinase pathway, acetyl-CoA => acetate (module M00579, complete in this genome)]
Step 1: Acetyl-CoA <=> Acetyl phosphate. Acetyl-CoA + Orthophosphate <=> CoA + Acetyl phosphate (R00230, EC 2.3.1.8). Catalysed by phosphate acetyltransferase: pta (K0I63_12420).
Step 2: Acetyl phosphate <=> Acetate. ATP + Acetate <=> ADP + Acetyl phosphate (R00315, EC 2.7.2.1). Catalysed by acetate kinase: ackA (K0I63_12415).

[Further reactions]
- L-Glutamate => 2-Oxoglutarate. L-Glutamate + NAD+ + H2O <=> 2-Oxoglutarate + Ammonia + NADH + H+ (R00243, EC 1.4.1.2). Catalysed by glutamate dehydrogenase: K0I63_09260.
- Taurine => Sulfoacetaldehyde. Taurine + H2O + 2 Ferricytochrome c <=> Sulfoacetaldehyde + Ammonia + 2 Ferrocytochrome c + 2 H+ (R01685, EC 1.4.2.-). Catalysed by taurine dehydrogenase large subunit: K0I63_10375.
- Taurine => 5-L-Glutamyl-taurine. (5-L-Glutamyl)-peptide + Taurine <=> Peptide + 5-L-Glutamyl-taurine (R01687, EC 2.3.2.2). Catalysed by gamma-glutamyltranspeptidase / glutathione hydrolase: ggt (K0I63_11195).
- L-Alanine <=> Pyruvate. L-Alanine + NAD+ + H2O <=> Pyruvate + Ammonia + NADH + H+ (R00396, EC 1.4.1.1). Catalysed by alanine dehydrogenase: ald (K0I63_10480).

[Modules complete in this genome]
- Phosphate acetyltransferase-acetate kinase pathway, acetyl-CoA => acetate (M00579)
